# CCDC69
Organism: Homo sapiens
Evidence: text mining, prediction, high-throughput screens or automatic expansion of pathway diagrams; not curated as such by hand
Identifier: A6NI79
Protein name: Coiled-coil domain-containing protein 69

Text-mined or predicted regulation:
1. Transcription factors without a cited paper, each regulates transcription of CCDC69: BCL6 [ReMap, DoRothEA confidence D]; CEBPA, EGR1, ETS1, FOS, RUNX1, SOX2, TP53 [PAZAR, DoRothEA confidence D]; EBF1 [ENCODE-proximal]